ECM-receptor interaction - Oncorhynchus clarkii lewisi (westslope cutthroat trout)
KEGG pathway ocla04512
Organism: Oncorhynchus clarkii lewisi (westslope cutthroat trout) (Eukaryotes > Animals > Fishes > other Teleostei)
Projected from a reference pathway through KEGG orthologs, so not all of it need apply to this organism.
Class: Environmental Information Processing > Signaling molecules and interaction

The extracellular matrix (ECM) consists of a complex mixture of structural and functional macromolecules and serves an important role in tissue and organ morphogenesis and in the maintenance of cell and tissue structure and function. Specific interactions between cells and the ECM are mediated by transmembrane molecules, mainly integrins and perhaps also proteoglycans, CD36, or other cell-surface-associated components. These interactions lead to a direct or indirect control of cellular activities such as adhesion, migration, differentiation, proliferation, and apoptosis. In addition, integrins function as mechanoreceptors and provide a force-transmitting physical link between the ECM and the cytoskeleton. Integrins are a family of glycosylated, heterodimeric transmembrane adhesion receptors that consist of noncovalently bound alpha- and beta-subunits.

Interactions and regulation (reference wiring, genes placed by orthology)
* col1a1b group (col1a1b, col4a4, col4a3, col6a2, col6a1, col9a1b, 139364584 [COL1A], 139373782 [COL1A], 139381400 [COL1A], 139392337 [COL1A], 139421079 [COL1A], 139402212 [COL2A], 139376714 [COL4A], 139378814 [COL4A], 139378815 [COL4A], 139380657 [COL4A], 139380658 [COL4A], 139387545 [COL4A], 139404200 [COL4A], 139404215 [COL4A], 139415894 [COL4A], 139415895 [COL4A], 139380209 [COL6A], 139380400 [COL6A], 139380933 [COL6A], 139386620 [COL6A], 139386827 [COL6A], 139387371 [COL6A], 139396272 [COL6A], 139396590 [COL6A], 139397341 [COL6A], 139401495 [COL6A], 139420335 [COL6A], 139420341 [COL6A], 139420348 [COL6A], 139420353 [COL6A], 139420360 [COL6A], 139368774 [COL9A], 139370398 [COL9A], 139372347 [COL9A], 139373703 [COL9A], 139391898 [COL9A], 139391921 [COL9A], 139396368 [COL9A], 139396827 [COL9A], 139416290 [COL9A], 139418155 [COL9A], 139424587 [COL9A]) activates the complex of 139367245 [ITGB1] group (139367245 [ITGB1], 139376028 [ITGB1], 139386496 [ITGB1], 139420413 [ITGB1]) + 139408893 [ITGA1]/139422752 [ITGA1].
* lama2 group (lama2, lamb4, lamc2, 139367029 [LAMA1_2], 139420193 [LAMA1_2], 139370816 [LAMB3], 139409644 [LAMC3]) activates the complex of 139367245 [ITGB1] group + 139408893 [ITGA1]/139422752 [ITGA1].
* col1a1b group activates the complex of 139408895 [ITGA2]/139421880 [ITGA2] + 139367245 [ITGB1] group.
* lama2 group activates the complex of 139408895 [ITGA2]/139421880 [ITGA2] + 139367245 [ITGB1] group.
* fn1a/139412807 [FN1] activates the complex of 139391708 [ITGA8]/139424511 [ITGA8] + 139367245 [ITGB1] group.
* tnr/tnca/139373468 [TN] activates the complex of 139391708 [ITGA8]/139424511 [ITGA8] + 139367245 [ITGB1] group.
* frem2a/frem1b/139386133 [FREM1_2] activates the complex of 139391708 [ITGA8]/139424511 [ITGA8] + 139367245 [ITGB1] group.
* fn1a/139412807 [FN1] activates the complex of 139380981 [ITGAV]/139404906 [ITGAV]/139405532 [ITGAV] + 139364650 [ITGB3]/139368210 [ITGB3]/139422198 [ITGB3].
* vwf activates the complex of 139380981 [ITGAV]/139404906 [ITGAV]/139405532 [ITGAV] + 139364650 [ITGB3]/139368210 [ITGB3]/139422198 [ITGB3].
* col1a1b group activates 139370636 [SDC4]/139413209 [SDC4].
* fn1a/139412807 [FN1] activates 139370636 [SDC4]/139413209 [SDC4].
* lama2 group activates the complex of itga3b/139421072 [ITGA3] + 139367245 [ITGB1] group.
* comp group (comp, 139375245 [THBS1], 139384062 [THBS1], 139407397 [THBS1], 139414907 [THBS1], 139373538 [THBS2S], 139376892 [THBS2S], 139381332 [THBS2S], 139381962 [THBS2S], 139391666 [THBS2S], 139391731 [THBS2S], 139408875 [THBS2S], 139411007 [THBS2S], 139411368 [THBS2S], 139422780 [THBS2S], 139424557 [THBS2S]) activates the complex of itga3b/139421072 [ITGA3] + 139367245 [ITGB1] group.
* col1a1b group activates the complex of itga3b/139421072 [ITGA3] + 139367245 [ITGB1] group.
* tnr/tnca/139373468 [TN] activates the complex of 139376870 [ITGA9]/139381458 [ITGA9] + 139367245 [ITGB1] group.
* col1a1b group activates the complex of 139376870 [ITGA9]/139381458 [ITGA9] + 139367245 [ITGB1] group.
* lama2 group activates the complex of 139376870 [ITGA9]/139381458 [ITGA9] + 139367245 [ITGB1] group.
* tnr/tnca/139373468 [TN] activates the complex of 139380981 [ITGAV]/139404906 [ITGAV]/139405532 [ITGAV] + 139364650 [ITGB3]/139368210 [ITGB3]/139422198 [ITGB3].
* comp group activates the complex of 139380981 [ITGAV]/139404906 [ITGAV]/139405532 [ITGAV] + 139364650 [ITGB3]/139368210 [ITGB3]/139422198 [ITGB3].
* fn1a/139412807 [FN1] activates the complex of itga2b + 139364650 [ITGB3]/139368210 [ITGB3]/139422198 [ITGB3].
* vwf activates the complex of itga2b + 139364650 [ITGB3]/139368210 [ITGB3]/139422198 [ITGB3].
* comp group activates the complex of itga2b + 139364650 [ITGB3]/139368210 [ITGB3]/139422198 [ITGB3].
* comp group activates 139370636 [SDC4]/139413209 [SDC4].
* tnr/tnca/139373468 [TN] activates 139370636 [SDC4]/139413209 [SDC4].
* fn1a/139412807 [FN1] activates the complex of itga3b/139421072 [ITGA3] + 139367245 [ITGB1] group.
* fn1a/139412807 [FN1] activates the complex of itga4/139401692 [ITGA4]/139413135 [ITGA4] + 139367245 [ITGB1] group.
* col1a1b group activates the complex of itga10/139388381 [ITGA10] + 139367245 [ITGB1] group.
* col1a1b group activates the complex of itga11b/139403924 [ITGA11]/139411725 [ITGA11] + 139367245 [ITGB1] group.
* fn1a/139412807 [FN1] activates the complex of 139380981 [ITGAV]/139404906 [ITGAV]/139405532 [ITGAV] + 139367245 [ITGB1] group.
* fn1a/139412807 [FN1] activates the complex of 139373207 [ITGB6]/139413028 [ITGB6] + 139380981 [ITGAV]/139404906 [ITGAV]/139405532 [ITGAV].
* vwf activates the complex of gp9 + 139411023 [GP1BB] + gp1ba + 139416766 [GP5].
* fn1a/139412807 [FN1] activates the complex of 139368516 [ITGA5] group (139368516 [ITGA5], 139370732 [ITGA5], 139413818 [ITGA5], 139416712 [ITGA5]) + 139367245 [ITGB1] group.
* lama2 group activates the complex of itga6a group (itga6a, 139366435 [ITGA6], 139376283 [ITGA6], 139380447 [ITGA6], 139386598 [ITGA6]) + 139367245 [ITGB1] group.
* tnr/tnca/139373468 [TN] activates the complex of 139373207 [ITGB6]/139413028 [ITGB6] + 139380981 [ITGAV]/139404906 [ITGAV]/139405532 [ITGAV].
* col1a1b group activates the complex of itgb8/139392095 [ITGB8] + 139380981 [ITGAV]/139404906 [ITGAV]/139405532 [ITGAV].
* fn1a/139412807 [FN1] activates the complex of itgb8/139392095 [ITGB8] + 139380981 [ITGAV]/139404906 [ITGAV]/139405532 [ITGAV].
* lama2 group activates the complex of itgb8/139392095 [ITGB8] + 139380981 [ITGAV]/139404906 [ITGAV]/139405532 [ITGAV].
* lama2 group activates the complex of dag1 group (dag1, 139368852 [DAG1], 139371462 [DAG1], 139416252 [DAG1]) + dag1 group.
* 139368345 [AGRN]/139416419 [AGRN] activates dag1 group.
* hspg2/139368502 [HSPG2] activates dag1 group.
* lama2 group activates the complex of 139371446 [ITGA7]/139413874 [ITGA7] + 139367245 [ITGB1] group.
* fn1a/139412807 [FN1] activates the complex of itga4/139401692 [ITGA4]/139413135 [ITGA4] + itgb7/139413519 [ITGB7]/139416875 [ITGB7].
* lama2 group activates the complex of 139367917 [ITGB4]/139376642 [ITGB4] + itga6a group.

Genes
* vwf (139376660): von Willebrand factor [K03900]
* comp (139370940): thrombospondin 2/3/4/5 [K04659]
* 139373538: thrombospondin 2/3/4/5 [K04659]
* 139376892: thrombospondin 2/3/4/5 [K04659]
* 139381332: thrombospondin 2/3/4/5 [K04659]
* 139381962: thrombospondin 2/3/4/5 [K04659]
* 139391666: thrombospondin 2/3/4/5 [K04659]
* 139391731: thrombospondin 2/3/4/5 [K04659]
* 139408875: thrombospondin 2/3/4/5 [K04659]
* 139411007: thrombospondin 2/3/4/5 [K04659]
* 139411368: thrombospondin 2/3/4/5 [K04659]
* 139422780: thrombospondin 2/3/4/5 [K04659]
* 139424557: thrombospondin 2/3/4/5 [K04659]
* 139367029: laminin, alpha 1/2 [K05637]
* lama2 (139407080): laminin, alpha 1/2 [K05637]
* 139420193: laminin, alpha 1/2 [K05637]
* fn1a (139380990): fibronectin 1 [K05717]
* 139412807: fibronectin 1 [K05717]
* 139367245: integrin beta-1-like isoform X1 [K05719]
* 139376028: integrin beta-1-like [K05719]
* 139386496: integrin beta-1-like isoform X1 [K05719]
* 139420413: integrin beta-1-like [K05719]
* 139364584: collagen type I alpha [K06236]
* 139373782: collagen type I alpha [K06236]
* col1a1b (139376794): collagen type I alpha [K06236]
* 139381400: collagen type I alpha [K06236]
* 139392337: collagen type I alpha [K06236]
* 139421079: collagen type I alpha [K06236]
* 139376714: collagen type IV alpha [K06237]
* 139378814: collagen type IV alpha [K06237]
* 139378815: collagen type IV alpha [K06237]
* 139380657: collagen type IV alpha [K06237]
* 139380658: collagen type IV alpha [K06237]
* col4a4 (139382213): collagen type IV alpha [K06237]
* 139387545: collagen type IV alpha [K06237]
* col4a3 (139392534): collagen type IV alpha [K06237]
* 139404200: collagen type IV alpha [K06237]
* 139404215: collagen type IV alpha [K06237]
* 139415894: collagen type IV alpha [K06237]
* 139415895: collagen type IV alpha [K06237]
* col6a2 (139375769): collagen type VI alpha [K06238]
* col6a1 (139375770): collagen type VI alpha [K06238]
* 139380209: collagen type VI alpha [K06238]
* 139380400: collagen type VI alpha [K06238]
* 139380933: collagen type VI alpha [K06238]
* 139386620: collagen type VI alpha [K06238]
* 139386827: collagen type VI alpha [K06238]
* 139387371: collagen type VI alpha [K06238]
* 139396272: collagen type VI alpha [K06238]
* 139396590: collagen type VI alpha [K06238]
* 139397341: collagen type VI alpha [K06238]
* 139401495: collagen type VI alpha [K06238]
* 139420335: collagen type VI alpha [K06238]
* 139420341: collagen type VI alpha [K06238]
* 139420348: collagen type VI alpha [K06238]
* 139420353: collagen type VI alpha [K06238]
* 139420360: collagen type VI alpha [K06238]
* 139370816: laminin subunit beta-3-like [K06244]
* lamb4 (139407948): laminin, beta 4 [K06245]
* lamc2 (139376060): laminin subunit gamma-2 [K06246]
* 139409644: laminin subunit gamma-3-like [K06247]
* 139373468: tenascin-like isoform X1 [K06252]
* tnr (139376075): tenascin-R [K06252]
* tnca (139408550): tenascin isoform X1 [K06252]
* 139368345: agrin [K06254]
* 139416419: agrin [K06254]
* 139368502: basement membrane-specific heparan sulfate proteoglycan core protein [K06255]
* hspg2 (139416728): basement membrane-specific heparan sulfate proteoglycan core protein [K06255]
* 139416766: slit homolog 1 protein-like [K06260]
* gp1ba (139379262): platelet glycoprotein Ib alpha chain [K06261]
* 139411023: platelet glycoprotein Ib beta chain [K06262]
* gp9 (139416281): platelet glycoprotein IX [K06263]
* 139368852: dystroglycan 1 [K06265]
* 139371462: dystroglycan 1 [K06265]
* dag1 (139413904): dystroglycan 1 [K06265]
* 139416252: dystroglycan 1 [K06265]
* itga2b (139421063): integrin alpha-IIb [K06476]
* 139408893: integrin alpha-1-like isoform X1 [K06480]
* 139422752: integrin alpha-1-like isoform X1 [K06480]
* 139408895: integrin alpha-2-like [K06481]
* 139421880: integrin alpha-2-like [K06481]
* itga3b (139368108): integrin alpha-3b [K06482]
* 139421072: integrin alpha-3-like [K06482]
* itga4 (139380794): integrin alpha-4 [K06483]
* 139401692: integrin alpha-4-like [K06483]
* 139413135: integrin alpha-4-like [K06483]
* 139368516: integrin alpha-5 [K06484]
* 139370732: integrin alpha-5-like [K06484]
* 139413818: integrin alpha-5-like [K06484]
* 139416712: integrin alpha-5-like [K06484]
* 139366435: integrin alpha-6-like [K06485]
* 139376283: integrin alpha-6-like isoform X1 [K06485]
* 139380447: integrin alpha-6-like isoform X1 [K06485]
* 139386598: integrin alpha-6-like [K06485]
* itga6a (139398144): integrin alpha-6 isoform X1 [K06485]
* 139380981: integrin alpha-V-like isoform X1 [K06487]
* 139404906: integrin alpha-V-like [K06487]
* 139405532: integrin alpha-V-like [K06487]
* 139364650: integrin beta-3-like [K06493]
* 139368210: integrin beta-3-like isoform X1 [K06493]
* 139422198: integrin beta-3-like [K06493]
* 139367917: integrin beta-4-like isoform X1 [K06525]
* 139376642: integrin beta-4-like isoform X1 [K06525]
* 139371446: integrin alpha-7-like [K06583]
* 139413874: integrin alpha-7-like isoform X1 [K06583]
* 139391708: integrin alpha-8-like [K06584]
* 139424511: integrin alpha-8-like [K06584]
* 139376870: integrin alpha-9-like [K06585]
* 139381458: integrin alpha-9-like [K06585]
* 139388381: integrin alpha-10-like [K06586]
* itga10 (139421026): integrin alpha-10 [K06586]
* itga11b (139368651): integrin alpha-11 isoform X1 [K06587]
* 139403924: integrin alpha-11-like [K06587]
* 139411725: integrin alpha-11-like [K06587]
* 139380855: integrin beta-5-like isoform X1 [K06588]
* 139400740: integrin beta-5 [K06588]
* 139373207: integrin beta-6-like isoform X1 [K06589]
* 139413028: integrin beta-6-like [K06589]
* itgb7 (139371094): integrin beta-7 [K06590]
* 139413519: integrin beta-7-like [K06590]
* 139416875: integrin beta-7-like isoform X1 [K06590]
* itgb8 (139373670): integrin beta-8 [K06591]
* 139392095: integrin beta-8-like [K06591]
* 139368774: collagen type IX alpha [K08131]
* 139370398: collagen type IX alpha [K08131]
* 139372347: collagen type IX alpha [K08131]
* 139373703: collagen type IX alpha [K08131]
* col9a1b (139381310): collagen type IX alpha [K08131]
* 139391898: collagen type IX alpha [K08131]
* 139391921: collagen type IX alpha [K08131]
* 139396368: collagen type IX alpha [K08131]
* 139396827: collagen type IX alpha [K08131]
* 139416290: collagen type IX alpha [K08131]
* 139418155: collagen type IX alpha [K08131]
* 139424587: collagen type IX alpha [K08131]
* 139370636: syndecan 4 [K16338]
* 139413209: syndecan 4 [K16338]
* 139375245: thrombospondin 1 [K16857]
* 139384062: thrombospondin 1 [K16857]
* 139407397: thrombospondin 1 [K16857]
* 139414907: thrombospondin 1 [K16857]
* 139402212: collagen alpha-1(II) chain-like isoform X1 [K19719]
* 139386133: FRAS1-related extracellular matrix protein 2-like [K23380]
* frem2a (139388240): FRAS1-related extracellular matrix protein 2a [K23380]
* frem1b (139409019): FRAS1-related extracellular matrix protein 1b [K23380]
